Organism: Ruegeria pomeroyi DSS-3
Source: RPOM246200Cyc 24.0 (computationally predicted pathway/genome database)

Steps:
1. H2O + a phosphate monoester => an alcohol + phosphate (EC 3.1.3.2)
   enzyme: 5'-nucleotidase SurE, encoded by SPO_RS13635

Genes (1): SPO_RS13635

The pathway described above is: phosphate acquisition

Identifier: PWY-6348
Pathway class: Phosphorus Compound Metabolism
Evidence: computational
